Organism: Ananas comosus
Source: MapMan bin assignment (PLAZA 5.0)

Type-I-residues E3 ligase (1):
Aco016806

Type-II-residues E3 ligase (1):
- LOC109707685 (E3 ubiquitin-protein ligase PRT1)

MapMan bin: Protein homeostasis > ubiquitin-proteasome system > N-degron pathways > Arg/N-degron pathway > Arg/N-recognin activities
Identifier: 19.2.1.2.2
Parent bin: Protein homeostasis > ubiquitin-proteasome system > N-degron pathways > Arg/N-degron pathway
Child terms with annotated genes: Protein homeostasis > ubiquitin-proteasome system > N-degron pathways > Arg/N-degron pathway > Arg/N-recognin activities > type-I-residues E3 ubiquitin ligase (PRT6) (1); Protein homeostasis > ubiquitin-proteasome system > N-degron pathways > Arg/N-degron pathway > Arg/N-recognin activities > type-II-residues E3 ubiquitin ligase (PRT1) (1)
